Organism: Neobacillus bataviensis LMG 21833. Proteins placed by automatic annotation (unreviewed entries).

Member: molybdopterin molybdotransferase (EC 2.10.1.1). Genes: moeA (BABA_20476, K6CYS8), BABA_10886 (K6DLL8), BABA_10881 (K6DM16)
  adenylyl-molybdopterin + molybdate = Mo-molybdopterin + AMP + H(+) [RHEA:35047]
Member: GTP 3',8-cyclase (EC 4.1.99.22). Genes: moaA (BABA_20466, K6C2K2)
  GTP + AH2 + S-adenosyl-L-methionine = (8S)-3',8-cyclo-7,8-dihydroguanosine 5'-triphosphate + 5'-deoxyadenosine + L-methionine + A + H(+) [RHEA:49576]
Member: cyclic pyranopterin monophosphate synthase (EC 4.6.1.17). Genes: moaC (BABA_01385, K6DSX0)
  (8S)-3',8-cyclo-7,8-dihydroguanosine 5'-triphosphate = cyclic pyranopterin phosphate + diphosphate [RHEA:49580]
Other members. Genes: BABA_22066 (K6D9X6), BABA_10871 (K6E7D2)

Pathway: molybdopterin biosynthesis (cofactor biosynthesis) in Neobacillus bataviensis LMG 21833.
